Organism: Buchananella hordeovulneris. Proteins placed by automatic annotation (unreviewed entries).

Sub-pathway: NH(3) and pyruvate from L-alanine
Step 1 of 1: alanine dehydrogenase (EC 1.4.1.1). Genes: BSZ40_06270 (A0A1Q5PVX5)
  L-alanine + NAD(+) + H2O = pyruvate + NH4(+) + NADH + H(+) [RHEA:18405]

Pathway: L-alanine degradation via dehydrogenase pathway (amino-acid degradation) in Buchananella hordeovulneris.
